Isoquinoline alkaloid biosynthesis in Caldicellulosiruptor owensensis (strain ATCC 700167 / DSM 13100 / OL)
Subsystem of Path2Models BMID000000141715, a genome-scale metabolic model of Caldicellulosiruptor owensensis (strain ATCC 700167 / DSM 13100 / OL). It holds 2 reactions and 3 genes.
The model assigns no subsystems; reactions are grouped by the KEGG pathway of their KEGG reaction, so a group may be only a fragment of its pathway. Arrows are two-way because the pipeline did not curate directions.

reaction | equation | compartment | EC | gene rule | PMID
MNXR32524_i: L-tyrosine:2-oxoglutarate aminotransferase | 2-oxoglutarate + L-tyrosine zwitterion <-> 3-(4-hydroxyphenyl)pyruvate + L-glutamate | intracellular | 2.6.1.1, 2.6.1.5, 2.6.1.57, 2.6.1.9 | Calow_0943 or Calow_0693 or Calow_1256 | -
MNXR14134_i: L-Tyrosine:oxygen oxidoreductase (deaminating) | H(+) + H2O + dioxygen + L-tyrosine zwitterion <-> H(+) + NH4(+) + 3-(4-hydroxyphenyl)pyruvate + hydrogen peroxide | intracellular | 1.4.3.2 | Calow_0693 or Calow_0943 or Calow_1256 | -

Genes: Calow_0943, Calow_0693, Calow_1256